L-arginine degradation via ADI pathway in Streptomyces chromofuscus

Class: Amino-acid degradation. Proteins placed by automatic annotation (unreviewed entries).

Sub-pathway: carbamoyl phosphate from L-arginine
Step 1 of 2: arginine deiminase (EC 3.5.3.6). Genes: arcA (IPT68_28060, A0A7M2T5L3)
  L-arginine + H2O = L-citrulline + NH4(+) [RHEA:19597]
